Organism: Humulus lupulus
Source: HopCyc enzyme list, placed on PMN pathways by enzyme name (computationally predicted pathway/genome database)

Steps:
1. H+ + 2 pyruvate => (S)-2-acetolactate + CO2 (EC 2.2.1.6)
   enzyme: acetolactate synthase, encoded by 000695F.G6, 001204F.G18, 003044F.G33, 003044F.G36, 001843F.G17, 002979F.G3
2. (S)-2-acetolactate + NADPH + H+ => (2R)-2,3-dihydroxy-3-methylbutanoate + NADP+ (EC 1.1.1.86)
   enzyme: (2R)-2,3-dihydroxy-3-methylbutanoate:NADP+ oxidoreductase (isomerizing), encoded by 005419F.G2, 005419F.G9, 006858F.G12
3. (2R)-2,3-dihydroxy-3-methylbutanoate => 3-methyl-2-oxobutanoate + H2O (EC 4.2.1.9)
   enzyme: 2,3-dihydroxy-isovalerate dehydratase, encoded by 000203F.G61
4. L-glutamate + 3-methyl-2-oxobutanoate <=> L-valine + 2-oxoglutarate (EC 2.6.1.42)
   no enzyme is linked to this step in the database
5. acetyl-CoA + 3-methyl-2-oxobutanoate + H2O => (2S)-2-isopropylmalate + coenzyme A + H+ (EC 2.3.3.13)
   enzyme: 2-isopropylmalate synthase, encoded by 000765F.G27, 000765F.G28
6. (2S)-2-isopropylmalate <=> 2-isopropylmaleate + H2O (EC 4.2.1.33)
   enzyme: (2S)-2-isopropylmalate hydro-lyase (2-isopropylmaleate-forming), encoded by 001924F.G4
7. 2-isopropylmaleate + H2O <=> (2R,3S)-3-isopropylmalate (EC 4.2.1.33)
   enzyme: 3-isopropylmalate dehydratase, encoded by 001924F.G4
8. (2R,3S)-3-isopropylmalate + NAD+ => (2S)-2-isopropyl-3-oxosuccinate + NADH + H+ (EC 1.1.1.85)
   enzyme: 3-isopropylmalate dehydrogenase, encoded by 000238F.G111, 000854F.G10, 003837F.G22
9. H+ + (2S)-2-isopropyl-3-oxosuccinate => 4-methyl-2-oxopentanoate + CO2 (spontaneous)
10. L-glutamate + 4-methyl-2-oxopentanoate <=> L-leucine + 2-oxoglutarate (EC 2.6.1.6, 2.6.1.42)
   enzyme: leucine transaminase, encoded by 001113F.G44, 001709F.G31, 006224F.G8, 004331F.G5, 001372F.G12, 002547F.G18, 002627F.G2, 000939F.G41, 000404F.G6, 001480F.G11
11. L-threonine => (Z)-2-aminobutenoate + H2O
   enzyme: threonine deaminase, encoded by 001343F.G4, 006899F.G2
12. (Z)-2-aminobutenoate => 2-iminobutanoate (spontaneous)
13. 2-iminobutanoate + H2O => 2-oxobutanoate + ammonium (EC 3.5.99.10; spontaneous)
   follows step 11
14. H+ + pyruvate + 2-oxobutanoate => (S)-2-aceto-2-hydroxybutanoate + CO2 (EC 2.2.1.6)
   no enzyme is linked to this step in the database
   follows step 11
15. H+ + (S)-2-aceto-2-hydroxybutanoate + NADPH => (R)-2,3-dihydroxy-3-methylpentanoate + NADP+ (EC 1.1.1.86)
   no enzyme is linked to this step in the database
16. (R)-2,3-dihydroxy-3-methylpentanoate => (3S)-3-methyl-2-oxopentanoate + H2O (EC 4.2.1.9)
   no enzyme is linked to this step in the database
17. L-glutamate + (3S)-3-methyl-2-oxopentanoate => L-isoleucine + 2-oxoglutarate (EC 2.6.1.42)
   no enzyme is linked to this step in the database

Genes (28): 000695F.G6, 001204F.G18, 003044F.G33, 003044F.G36, 001843F.G17, 002979F.G3, 005419F.G2, 005419F.G9, 006858F.G12, 000203F.G61, 000765F.G27, 000765F.G28, 001924F.G4, 000238F.G111, 000854F.G10, 003837F.G22, 001113F.G44, 001709F.G31, 006224F.G8, 004331F.G5, 001372F.G12, 002547F.G18, 002627F.G2, 000939F.G41, 000404F.G6, 001480F.G11, 001343F.G4, 006899F.G2

The pathway described above is: superpathway of branched chain amino acid biosynthesis

Identifier: BRANCHED-CHAIN-AA-SYN-PWY
Synonyms: superpathway of L-leucine, L-valine, and L-isoleucine biosynthesis
Pathway class: Proteinogenic Amino Acid Biosynthesis
Sub-pathways: L-valine biosynthesis; L-isoleucine biosynthesis I (from threonine); L-leucine biosynthesis
Linked pathways: L-threonine -> L-threonine biosynthesis
Evidence in the reference record: computational
